MapMan bin: RNA processing > RNA modification > pseudouridylation > tRNA pseudouridine synthase (TruA)
Species: Ceratophyllum demersum
Database: MapMan bin assignment (PLAZA 5.0)
Identifier: 16.5.3.1
Parent bin: RNA processing > RNA modification > pseudouridylation

Genes assigned to this bin (6):
CDE05G1402 CDE06G1859 CDE02G0983 CDE05G1304 CDE06G1209 CDE09G0968
